Selenocysteinyl-tRNA(Sec) biosynthesis in Idiomarina zobellii

Class: Aminoacyl-tRNA biosynthesis. Proteins placed by automatic annotation (unreviewed entries).

Sub-pathway: L-seryl-tRNA(Sec) from L-serine and tRNA(Sec)
Step 1 of 1: serine--tRNA ligase (EC 6.1.1.11). Genes: serS (AFK76_07010, A0A837NHU0)
  tRNA(Ser) + L-serine + ATP = L-seryl-tRNA(Ser) + AMP + diphosphate + H(+) [RHEA:12292]
  tRNA(Sec) + L-serine + ATP = L-seryl-tRNA(Sec) + AMP + diphosphate + H(+) [RHEA:42580]
